Protein modification > phosphorylation > AGC protein kinase superfamily
Magnolia biondii, MapMan bin assignment (PLAZA 5.0)

Identifier: 18.4.6
Parent bin: Protein modification > phosphorylation
Child terms with annotated genes: Protein modification > phosphorylation > AGC protein kinase superfamily > protein kinase (MAST) (3); Protein modification > phosphorylation > AGC protein kinase superfamily > protein kinase (PDK) (1); Protein modification > phosphorylation > AGC protein kinase superfamily > protein kinase (AGC-VI/PKA) (2); Protein modification > phosphorylation > AGC protein kinase superfamily > protein kinase (AGC-VII/NDR) (4); Protein modification > phosphorylation > AGC protein kinase superfamily > protein kinase (AGC-VIII) (14)

Protein modification > phosphorylation > AGC protein kinase superfamily > protein kinase (MAST) (3):
MBI12_g16611_MAGBIO, MBI13_g00569_MAGBIO, MBI16_g17454_MAGBIO

Protein modification > phosphorylation > AGC protein kinase superfamily > protein kinase (PDK) (1):
MBI17_g17191_MAGBIO

Protein modification > phosphorylation > AGC protein kinase superfamily > protein kinase (AGC-VI/PKA) (2):
MBI03_g13103_MAGBIO, MBI15_g32303_MAGBIO

Protein modification > phosphorylation > AGC protein kinase superfamily > protein kinase (AGC-VII/NDR) (4):
- MBI07_g16900_MAGBIO
- MBI10_g13808_MAGBIO
- MBI02_g33364_MAGBIO
- MBI18_g27141_MAGBIO

Protein modification > phosphorylation > AGC protein kinase superfamily > protein kinase (AGC-VIII) (14):
- MBI01_g01219_MAGBIO
- MBI01_g05787_MAGBIO
- MBI01_g21240_MAGBIO
- MBI02_g19812_MAGBIO
- MBI04_g10422_MAGBIO
- MBI04_g13616_MAGBIO
- MBI04_g23903_MAGBIO
- MBI04_g38194_MAGBIO
- MBI04_g41762_MAGBIO
- MBI07_g10931_MAGBIO
- MBI08_g17117_MAGBIO
- MBI14_g14548_MAGBIO
- MBI14_g18949_MAGBIO
- MBI17_g23167_MAGBIO
